Organism: Zea mays
Source: MapMan bin assignment (MapMan store resource 537)

Genes assigned to this bin (1):
- LOC100272582 (cytochrome P450 97B2, chloroplastic)

MapMan bin: Secondary metabolism > terpenoids > carotenoid biosynthesis > xanthophylls > carotenoid hydroxylase activities > carotenoid hydroxylase
Identifier: 9.1.6.2.1.4
Parent bin: Secondary metabolism > terpenoids > carotenoid biosynthesis > xanthophylls > carotenoid hydroxylase activities
